MapMan bin: RNA biosynthesis > RNA polymerase II-dependent transcription > transcription initiation > TATA box-binding protein (TBP) regulation > NC2 regulator heterodimer > component beta
Species: Panicum hallii
Database: MapMan bin assignment (PLAZA 5.0)
Identifier: 15.3.3.6.1.2
Parent bin: RNA biosynthesis > RNA polymerase II-dependent transcription > transcription initiation > TATA box-binding protein (TBP) regulation > NC2 regulator heterodimer

Genes assigned to this bin (1):
- Pahal.6G178700
